Pathway: One carbon pool by folate - Sodalis ligni
KEGG pathway slig00670
Organism: Sodalis ligni (Prokaryotes > Bacteria > Enterobacteria > Sodalis)
The steps and any description are KEGG's general ones. This genome's genes are matched to them by orthology.
Class: Metabolism > Metabolism of cofactors and vitamins

[Cysteine biosynthesis, homocysteine + serine => cysteine (module M00338, complete in this genome)]
Step 1: L-Serine + L-Homocysteine => L-Cystathionine. L-Serine + L-Homocysteine <=> L-Cystathionine + H2O (R01290, EC 4.2.1.22). Catalysed by cystathionine beta-synthase: GTU79_26245.
Step 2: L-Cystathionine => L-Cysteine. L-Cystathionine + H2O <=> L-Cysteine + Ammonia + 2-Oxobutanoate (R01001, EC 4.4.1.1). Catalysed by cystathionine gamma-lyase: GTU79_26250.

[Further reactions]
  5,10-Methylenetetrahydrofolate <=> 5,10-Methenyltetrahydrofolate. 5,10-Methylenetetrahydrofolate + NADP+ <=> 5,10-Methenyltetrahydrofolate + NADPH (R01220, EC 1.5.1.5). Catalysed by methylenetetrahydrofolate dehydrogenase (NADP+) / methenyltetrahydrofolate cyclohydrolase: folD (GTU79_07115).
  5,10-Methenyltetrahydrofolate <=> 10-Formyltetrahydrofolate. 5,10-Methenyltetrahydrofolate + H2O <=> 10-Formyltetrahydrofolate + H+ (R01655, EC 3.5.4.9). Catalysed by methylenetetrahydrofolate dehydrogenase (NADP+) / methenyltetrahydrofolate cyclohydrolase: folD.
  L-Methionine => S-Adenosyl-L-methionine. Orthophosphate + Diphosphate + S-Adenosyl-L-methionine <=> ATP + L-Methionine + H2O (R00177, EC 2.5.1.6). Catalysed by S-adenosylmethionine synthetase: metK (GTU79_04235).
  5-Methyltetrahydrofolate <=> Tetrahydrofolate. 5-Methyltetrahydrofolate + L-Homocysteine <=> Tetrahydrofolate + L-Methionine (R00946, EC 2.1.1.13). Catalysed by 5-methyltetrahydrofolate--homocysteine methyltransferase: metH (GTU79_27995).
  Tetrahydrofolate <=> 5,10-Methylenetetrahydrofolate. [Protein]-S8-aminomethyldihydrolipoyllysine + Tetrahydrofolate <=> Dihydrolipoylprotein + 5,10-Methylenetetrahydrofolate + Ammonia (R04125, EC 2.1.2.10). Catalysed by glycine cleavage system T protein (aminomethyltransferase): gcvT (GTU79_04365).
  5,10-Methylenetetrahydrofolate <=> Dihydrofolate. dUMP + 5,10-Methylenetetrahydrofolate <=> Dihydrofolate + dTMP (R02101, EC 2.1.1.45). Catalysed by thymidylate synthase: thyA (GTU79_04925).
  Dihydrofolate <=> Tetrahydrofolate. Tetrahydrofolate + NAD+ <=> Dihydrofolate + NADH + H+ (R00936, EC 1.5.1.3). Catalysed by dihydrofolate reductase: folA (GTU79_23350); dihydromonapterin reductase / dihydrofolate reductase: folM (GTU79_12070).
  Dihydrofolate <=> Tetrahydrofolate. Tetrahydrofolate + NADP+ <=> Dihydrofolate + NADPH + H+ (R00939, EC 1.5.1.3). Catalysed by dihydrofolate reductase: folA; dihydromonapterin reductase / dihydrofolate reductase: folM.
  5,10-Methylenetetrahydrofolate => 5-Methyltetrahydrofolate. 5-Methyltetrahydrofolate + NAD+ <=> 5,10-Methylenetetrahydrofolate + NADH + H+ (R07168, EC 1.5.1.54). Catalysed by methylenetetrahydrofolate reductase (NADH): metF (GTU79_28445).
  5,10-Methenyltetrahydrofolate => Folinic acid. Folinic acid <=> 5,10-Methenyltetrahydrofolate + H2O (R02300, EC 2.1.2.10). Catalysed by glycine cleavage system T protein (aminomethyltransferase): gcvT.
  Folinic acid => 5,10-Methenyltetrahydrofolate. ATP + Folinic acid + H+ <=> ADP + Orthophosphate + 5,10-Methenyltetrahydrofolate (R02301, EC 6.3.3.2). Catalysed by 5-formyltetrahydrofolate cyclo-ligase: GTU79_04330.
  5,10-Methenyltetrahydrofolate => Tetrahydrofolate. 5'-Phosphoribosylglycinamide + 5,10-Methenyltetrahydrofolate + H2O <=> 5'-Phosphoribosyl-N-formylglycinamide + Tetrahydrofolate (R04326, EC 2.1.2.2). Catalysed by phosphoribosylglycinamide formyltransferase 1: purN (GTU79_20305).
  10-Formyltetrahydrofolate => Tetrahydrofolate. 10-Formyltetrahydrofolate + H2O <=> Formate + Tetrahydrofolate (R00944, EC 3.5.1.10). Catalysed by formyltetrahydrofolate deformylase: purU (GTU79_15660).
  10-Formyltetrahydrofolate <=> Tetrahydrofolate. 10-Formyltetrahydrofolate + 5'-Phosphoribosylglycinamide <=> Tetrahydrofolate + 5'-Phosphoribosyl-N-formylglycinamide (R04325, EC 2.1.2.2). Catalysed by phosphoribosylglycinamide formyltransferase 1: purN.
  10-Formyltetrahydrofolate <=> Tetrahydrofolate. 10-Formyltetrahydrofolate + 1-(5'-Phosphoribosyl)-5-amino-4-imidazolecarboxamide <=> Tetrahydrofolate + 1-(5'-Phosphoribosyl)-5-formamido-4-imidazolecarboxamide (R04560, EC 2.1.2.3). Catalysed by phosphoribosylaminoimidazolecarboxamide formyltransferase / IMP cyclohydrolase: purH (GTU79_28125).
  Folate => Tetrahydrofolate. Tetrahydrofolate + 2 NAD+ <=> Folate + 2 NADH + 2 H+ (R00937, EC 1.5.1.3). Catalysed by dihydrofolate reductase: folA.
  Folate => Tetrahydrofolate. Tetrahydrofolate + 2 NADP+ <=> Folate + 2 NADPH + 2 H+ (R00940, EC 1.5.1.3). Catalysed by dihydrofolate reductase: folA.
  Folate <=> Dihydrofolate. Dihydrofolate + NAD+ <=> Folate + NADH + H+ (R02235, EC 1.5.1.3). Catalysed by dihydrofolate reductase: folA.
  Folate <=> Dihydrofolate. Dihydrofolate + NADP+ <=> Folate + NADPH + H+ (R02236, EC 1.5.1.3). Catalysed by dihydrofolate reductase: folA.

[Other genes on the map]
  gcvP (GTU79_04375): aminomethyl-transferring glycine dehydrogenase [K00281; EC 1.4.4.2]
  lpdA (GTU79_23020): dihydrolipoyl dehydrogenase [K00382; EC 1.8.1.4]
  gcvH (GTU79_04370): glycine cleavage system protein GcvH [K02437]

[Modules complete in this genome]
  Tetrahydrofolate biosynthesis, GTP => THF (M00126)
  Cysteine biosynthesis, homocysteine + serine => cysteine (M00338)
  Glycine cleavage system (M00621)
